Organism: Cytophaga hutchinsonii ATCC 33406. Proteins placed by automatic annotation (unreviewed entries).

Member: ribonucleoside-diphosphate reductase (EC 1.17.4.1). Genes: nrdB (CHU_0452, A0A6N4SN71), nrdA (CHU_0451, A0A6N4SN99)
  a 2'-deoxyribonucleoside 5'-diphosphate + [thioredoxin]-disulfide + H2O = a ribonucleoside 5'-diphosphate + [thioredoxin]-dithiol [RHEA:23252]

Pathway: DNA replication (genetic information processing) in Cytophaga hutchinsonii ATCC 33406.
